L-histidine degradation into L-glutamate in Bacteroides reticulotermitis JCM 10512

Class: Amino-acid degradation. Proteins placed by automatic annotation (unreviewed entries).

Sub-pathway: N-formimidoyl-L-glutamate from L-histidine
Step 1 of 3: histidine ammonia-lyase (EC 4.3.1.3). Genes: JCM10512_1149 (W4UQN9)
  L-histidine = trans-urocanate + NH4(+) [RHEA:21232]

Not placed at a step:
Other members. Genes: JCM10512_1143 (W4UQ51), JCM10512_1145 (W4UQY3)
